Gut microbiome atlas model msp_0958: Porphyrin and chlorophyll metabolism
Organism: unclassified Flavonifractor (metagenomic species pangenome msp_0958)
39 reactions.
The model file names no subsystems; reactions are grouped by the subsystem or pathway that their identifiers have in BiGG, VMH, KEGG or MetaCyc, so a group may be only a fragment of its pathway.

- 2 5-Aminolevulinate → 2 H2O + H+ + Porphobilinogen in the cytosol. 5-Aminolevulinate hydro-lyase(adding 5-aminolevulinate and (EC 4.2.1.24), no gene assigned.
- H2O + 4 Porphobilinogen → 4 NH3 + Hydroxymethylbilane in the cytosol. Porphobilinogen ammonia-lyase (polymerizing) (EC 2.5.1.61, 4.3.1.8), no gene assigned.
- Hydroxymethylbilane ⇌ H2O + UroporphyrinogenIII in the cytosol. Hydroxymethylbilane hydro-lyase(cyclizing) (EC 4.2.1.75), no gene assigned.
- 5-Aminolevulinate ⇌ L-Glutamate1-semialdehyde in the cytosol. (S)-4-Amino-5-oxopentanoate 4,5-aminomutase (EC 5.4.3.8), no gene assigned.
- NADPH + H+ + L-Glutamyl-tRNA-Glu ⇌ NADP + L-Glutamate1-semialdehyde + tRNA-Glu in the cytosol. L-glutamate-semialdehyde: NADP+ (EC 1.2.1.70), no gene assigned.
- ATP + L-Glutamate + H+ + tRNA-Glu → PPi + AMP + L-Glutamyl-tRNA-Glu in the cytosol. L-Glutamate:tRNA(Glu) ligase (AMP-forming) (EC 6.1.1.17, 6.1.1.24), no gene assigned.
- 2 H+ + Siroheme → Sirohydrochlorin + Fe2+ in the cytosol. S-Adenosyl-L-methionine:uroporphyrin-III C-methyltransferase (EC 4.99.1.4), no gene assigned.
- NADH + H+ + Sirohydrochlorin → NAD + Precorrin 2 in the cytosol. S-Adenosyl-L-methionine:uroporphyrin-III C-methyltransferase (EC 1.3.1.76, 2.1.1.107), no gene assigned.
- S-Adenosyl-L-methionine + H+ + Precorrin 2 ⇌ S-Adenosyl-homocysteine + Precorrin 3A in the cytosol. S-Adenosyl-L-methionine:precorrin-4 C20-methyltransferase (EC 2.1.1.130), no gene assigned.
- 2 S-Adenosyl-L-methionine + Precorrin 6B ⇌ CO2 + 2 S-Adenosyl-homocysteine + 2 H+ + Precorrin 8 in the cytosol. S-Adenosyl-L-methionine:1-precorrin-6Y C5,15-methyltransferase (EC 2.1.1.132), no gene assigned.
- S-Adenosyl-L-methionine + Precorrin 3B ⇌ S-Adenosyl-homocysteine + 2 H+ + Precorrin 4 in the cytosol. S-Adenosyl-L-methionine:precorrin-3B C17-methyltransferase (EC 2.1.1.131), no gene assigned.
- S-Adenosyl-L-methionine + Precorrin 4 ⇌ S-Adenosyl-homocysteine + H+ + Precorrin 5 in the cytosol. S-adenosyl-L-methionine:precorrin-4 C11 methyltransferase (EC 2.1.1.133), no gene assigned.
- S-Adenosyl-L-methionine + Cobalt-precorrin 3 ⇌ S-Adenosyl-homocysteine + H+ + Cobalt-precorrin 4 in the cytosol. precorrin-3B C17-methyltransferase (EC 2.1.1.131), no gene assigned.
- S-Adenosyl-L-methionine + Cobalt-precorrin 4 ⇌ S-Adenosyl-homocysteine + Cobalt-precorrin 5 in the cytosol. cobalt-precorrin-4 methyltransferase (EC 2.1.1.133), no gene assigned.
- S-Adenosyl-homocysteine + H+ + Cobalt-precorrin 6 → S-Adenosyl-L-methionine + Cobalt-precorrin 5B in the cytosol. rxn07587 (EC 2.1.1.195), no gene assigned.
- 2 S-Adenosyl-L-methionine + CoproporphyrinogenIII ⇌ 2 CO2 + 2 L-Methionine + ProtoporphyrinogenIX + 2 5'-Deoxyadenosine in the cytosol. coproporphyrinogen-III:S-adenosyl-L-methionine (EC 1.3.99.22), no gene assigned.
- S-Adenosyl-L-methionine + Cobalt-precorrin 2 ⇌ S-Adenosyl-homocysteine + Cobalt-factor III in the cytosol. S-adenosyl-L-methionine:cobalt-factor-II C20-methyltransferase (EC 2.1.1.151), no gene assigned.
- H+ + Acetaldehyde + Cobalt-precorrin 5B → H2O + Cobalt-precorrin 5 in the cytosol. rxn07586 (EC 3.7.1.12), no gene assigned.
- H+ + Precorrin 8 ⇌ Hydrogenobyrinate in the cytosol. Precorrin 8X 11,12-methylmutase (EC 5.4.1.2), no gene assigned.
- 2 H2O + 2 ATP + 2 L-Glutamine + Hydrogenobyrinate ⇌ 2 ADP + 2 Phosphate + 2 L-Glutamate + 2 H+ + Hydrogenobyrinate diamide in the cytosol. rxn06887 (EC 6.3.5.9), no gene assigned.
- 4 H2O + 4 ATP + 4 L-Glutamine + Adenosyl cobyrinate diamide ⇌ 4 ADP + 4 Phosphate + 4 L-Glutamate + 4 H+ + Adenosylcobyric acid in the cytosol. adenosylcobyric acid synthase (glutamine-hydrolysing) (EC 6.3.5.10), no gene assigned.
- 2 H2O + 2 ATP + 2 L-Glutamine + Cobyrinate ⇌ 2 ADP + 2 Phosphate + 2 L-Glutamate + 2 H+ + Cob(II)yrinate diamide in the cytosol. rxn06979 (EC 6.3.1.-), no gene assigned.
- ATP + (R)-1-Aminopropan-2-yl phosphate + Adenosylcobyric acid ⇌ ADP + Phosphate + 2 H+ + Adenosyl cobinamide phosphate in the cytosol. adenosylcobyric acid:(R)-1-aminopropan-2-yl phosphate ligase (EC 6.3.1.10), no gene assigned.
- ADP + H+ + Adenosyl cobinamide phosphate → ATP + Adenosyl cobinamide in the cytosol. Adenosyl cobinamide kinase (EC 2.7.1.156), no gene assigned.
- Triphosphate + Adenosyl cobinamide → ATP + Cobinamide in the cytosol. ATP:cobinamide Cobeta-adenosyltransferase (EC 2.5.1.17), no gene assigned.
- ADP + Phosphate + H+ + Adenosyl cobinamide → ATP + 1-Aminopropan-2-ol + Adenosylcobyric acid in the cytosol. adenosylcobyric acid:(R)-1-aminopropan-2-ol ligase (ADP-forming) (EC 6.3.1.10), no gene assigned.
- GTP + H+ + Adenosyl cobinamide phosphate ⇌ PPi + Adenosylcobinamide-GDP in the cytosol. Adenosyl cobinamide phosphate guanyltransferase (EC 2.7.7.62), no gene assigned.
- alpha-Ribazole + Adenosylcobinamide-GDP ⇌ GMP + Calomide in the cytosol. Adenosylcobalamin 5'-phosphate synthase (EC 2.7.8.26), no gene assigned.
- ATP + Cbl ⇌ Calomide + Triphosphate in the cytosol. cob(I)alamin adenosyltransferase (EC 2.5.1.17), no gene assigned.
- Triphosphate + Adenosyl cobyrinate diamide → ATP + Cob(I)yrinate diamide in the cytosol. ATP:cob(I)yrinic acid-a,c-diamide Cobeta-adenosyltransferase (EC 2.5.1.17), no gene assigned.
- GDP + H+ + Adenosyl cobinamide phosphate → GTP + Adenosyl cobinamide in the cytosol. rxn04413 (EC 2.7.1.156), no gene assigned.
- O2 + 2 H+ + CoproporphyrinogenIII → 2 H2O + 2 CO2 + ProtoporphyrinogenIX in the cytosol. Coproporphyrinogen:oxygen oxidoreductase(decarboxylating) (EC 1.3.3.3), no gene assigned.
- Nicotinate ribonucleotide + Dimethylbenzimidazole ⇌ H+ + Niacin + alpha-Ribazole 5'-phosphate in the cytosol. Nicotinate-nucleotide:dimethylbenzimidazole (EC 2.4.2.21), no gene assigned.
- H2O + alpha-Ribazole 5'-phosphate → Phosphate + H+ + alpha-Ribazole in the cytosol. alpha-ribazole 5-phosphate phosphatase (EC 3.1.3.73), no gene assigned.
- NADP + Precorrin 6B ⇌ NADPH + H+ + Precorrin 6A in the cytosol. precorrin-6Y:NADP+ oxidoreductase (EC 1.3.1.54), no gene assigned.
- Cobalt-precorrin 2 → 2 H+ + Co2+ + Sirohydrochlorin in the cytosol. sirohydrochlorin cobalt-lyase (EC 4.99.1.3), no gene assigned.
- NADPH + H+ + Cobalt-precorrin 6 ⇌ NADP + Cobalt-precorrin 6B in the cytosol. precorrin-6A reductase (EC 1.3.1.54), no gene assigned.
- Cobalt-precorrin 8 ⇌ Cobyrinate in the cytosol. precorrin-8X methylmutase (EC 5.4.1.2), no gene assigned.
- H+ + L-Threonine phosphate → CO2 + (R)-1-Aminopropan-2-yl phosphate in the cytosol. L-threonine-O-3-phosphate carboxy-lyase (EC 4.1.1.81), no gene assigned.